TRNA-queuosine biosynthesis in Brevibacillus gelatini

Class: tRNA modification. Proteins placed by automatic annotation (unreviewed entries).

Member: preQ1 synthase (EC 1.7.1.13). Genes: queF (EDM57_01680, A0A3M8BCD3)
  7-aminomethyl-7-carbaguanine + 2 NADP(+) = 7-cyano-7-carbaguanine + 2 NADPH + 3 H(+) [RHEA:13409]
Member: tRNA-guanosine(34) preQ1 transglycosylase (EC 2.4.2.29). Genes: tgt (EDM57_17335, A0A3M8ATI1)
  7-aminomethyl-7-carbaguanine + guanosine(34) in tRNA = 7-aminomethyl-7-carbaguanosine(34) in tRNA + guanine [RHEA:24104]
Member: S-adenosylmethionine:tRNA ribosyltransferase-isomerase (EC 2.4.99.17). Genes: queA (EDM57_17330, A0A3M8ATA6)
  7-aminomethyl-7-carbaguanosine(34) in tRNA + S-adenosyl-L-methionine = epoxyqueuosine(34) in tRNA + adenine + L-methionine + 2 H(+) [RHEA:32155]
Member: epoxyqueuosine reductase (EC 1.17.99.6). Genes: queG (EDM57_14970, A0A3M8AW56)
  epoxyqueuosine(34) in tRNA + AH2 = queuosine(34) in tRNA + A + H2O [RHEA:32159]
